Pathway: Exopolysaccharide biosynthesis - Paenibacillus hunanensis
KEGG pathway phk00543
Organism: Paenibacillus hunanensis (Prokaryotes > Bacteria > Bacilli > Paenibacillus)
Projected from a reference pathway through KEGG orthologs, so not all of it need apply to this organism.
Class: Metabolism > Glycan biosynthesis and metabolism

Genes
  SK066_21175: glycosyltransferase family 4 protein [K03208]
  SK066_21180: WcaF family extracellular polysaccharide biosynthesis acetyltransferase [K03818; EC 2.3.1.-]
  SK066_03275: MraY family glycosyltransferase [K02851; EC 2.7.8.33, 2.7.8.35]
  cysE (SK066_20440): serine O-acetyltransferase [K00640; EC 2.3.1.30]
